Organism: Rattus norvegicus (translated from human by orthology)
Evidence: text mining, prediction, high-throughput screens or automatic expansion of pathway diagrams; not curated as such by hand

Text-mined or predicted regulation:
- A0A0G2K2H2 acts on [this gene product] [REACH; PMID 15313458]
- Pak2 (Serine/threonine-protein kinase PAK 2) acts on [this gene product] [Sparser; PMID 32915198]
- Slc39a7 acts on [this gene product] [REACH; PMID 28205653]
- [this gene product] induces transcription of [this gene product] [ExTRI; PMID 10471471, 12683938, 12819296, 15963857, 16819511, 17922009, 19339209, 19417088, 21964595, 23262295, 23729680, 9773981]
- Stat5b induces transcription of [this gene product] [ExTRI; PMID 14532269, 15043997, 17997837]
- A0A0G2JSI8 induces transcription of [this gene product] [ExTRI; PMID 19417088]
- A6JXQ0 induces transcription of [this gene product] [ExTRI; PMID 21964595]
- A6K6Z2 induces transcription of [this gene product] [ExTRI; PMID 23262295]
- Bcl6 induces transcription of [this gene product] [ExTRI; PMID 22723377]
- Creb1 (Cyclic AMP-responsive element-binding protein 1) induces transcription of [this gene product] [GEREDB; PMID 12091337]
- Cux1 induces transcription of [this gene product] [ExTRI; PMID 12819296]
- Elf5 induces transcription of [this gene product] [ExTRI; PMID 19269284]
- Esr2 induces transcription of [this gene product] [ExTRI, RegNetwork, TRED, DoRothEA confidence D; PMID 11682624]
- Id1 (DNA-binding protein inhibitor ID-1) induces transcription of [this gene product] [ExTRI; PMID 12574125]
- Max (Protein max) induces transcription of [this gene product] [ENCODE-distal, ExTRI; PMID 10406460]
- Nfic induces transcription of [this gene product] [GEREDB; PMID 11564870]
- Nfkb1 induces transcription of [this gene product] [ExTRI; PMID 10834938]
- Rela induces transcription of [this gene product] [ExTRI; PMID 10834938]
- Transcription factors without a cited paper, each regulates transcription of [this gene product]: A0A8I5ZJF5, A6IHA5, Creb3l1, Irf2, Klf1, Mynn, Smad5 [ReMap, DoRothEA confidence D]; A0A8I5ZMQ8, E2f4, Hnf4a [ENCODE-distal, PAZAR, DoRothEA confidence D]; A6IHU9, Egr1, Ets1, Mitf, Zfp263 [PAZAR, DoRothEA confidence D]; A6IXY6, A6JIQ4, A6JL60, A6K7B1, A6KID6, Bhlhe40, Cebpb, E2f6, Ep300, Foxa1, Gata1, Gata2, Hnf4g, Jund, Maff, Mxi1, Myc, Rad21, Rxra, Sin3a, Six5, Sp1, Spi1, Taf1, Tal1, Tbp, Usf2, Yy1 [ENCODE-distal]

Target: A6HJ62
Identifier: A6HJ62